UDP-N-acetylgalactosamine biosynthesis

Organism: Hordeum vulgare
Source: Plant Reactome R-HVU-1119386; GO: UDP-N-acetylgalactosamine biosynthetic process (GO:0019277)

Inferred computationally, by protein orthology, from the curated rice pathway; names of forms and residue numbers follow that pathway's proteins.

Part of: Secondary metabolism

Steps in order:

Step 1. Glucosamine--fructose-6-phosphate aminotransferase (isomerizing)
Inputs: Fru(6)P + L-Gln
Outputs: L-Glu + GlcN6P
Location: cytosol
Catalyst: Homologues of glucosamine--fructose-6-phosphate aminotransferase 1 (LOC_OS12G03720.1), L-glutamine:D-fructose-6-phosphate transaminase (isomerizing) activity (EC 2.6.1.16)
Where:
  Fru(6)P = beta-D-fructofuranose 6-phosphate(2-)
  L-Gln = L-glutamine zwitterion
  L-Glu = L-glutamate(1-)
  GlcN6P = alpha-D-glucosamine 6-phosphate(1-)
  Homologues of glucosamine--fructose-6-phosphate aminotransferase 1 (LOC_OS12G03720.1) = any of LOC123395659, HORVU.MOREX.r3.4HG0356370
Leads to: step 2

Step 2. Glucosamine-phosphate N-acetyltransferase
Inputs: Ac-CoA + GlcN6P
Outputs: CoA-SH + AcGlcN6P
Location: cytosol
Catalyst: glucosamine 6-phosphate N-acetyltransferase, glucosamine 6-phosphate N-acetyltransferase activity (EC 2.3.1.4)
Where:
  Ac-CoA = acetyl-CoA(4-)
  CoA-SH = coenzyme A(4-)
  AcGlcN6P = N-acetyl-D-glucosamine 6-phosphate(2-)
  glucosamine 6-phosphate N-acetyltransferase = any of LOC123399381, LOC123403961
Leads to: step 3

Step 3. Phosphoacetylglucosamine mutase
Inputs: AcGlcN6P
Outputs: AcGlcN1P
Location: cytosol
Catalyst: LOC123413261, phosphoacetylglucosamine mutase activity (EC 5.4.2.3)
Where:
  AcGlcN1P = N-acetyl-alpha-D-glucosamine 1-phosphate(2-)

Participating genes (5): HORVU.MOREX.r3.4HG0356370, LOC123395659, LOC123399381, LOC123403961, LOC123413261